NAD(+) biosynthesis in Flavobacterium nackdongense

Class: Cofactor biosynthesis. Proteins placed by automatic annotation (unreviewed entries).

Sub-pathway: iminoaspartate from L-aspartate (oxidase route)
Step 1 of 1: L-aspartate oxidase (EC 1.4.3.16). Genes: nadB (E1750_07225, A0A4P6YDX1)
  L-aspartate + O2 = iminosuccinate + H2O2 [RHEA:25876]

Sub-pathway: quinolinate from iminoaspartate
Step 1 of 1: quinolinate synthase (EC 2.5.1.72). Genes: nadA (E1750_07220, A0A4P6Y7I8)
  iminosuccinate + dihydroxyacetone phosphate = quinolinate + phosphate + 2 H2O + H(+) [RHEA:25888]

Sub-pathway: nicotinate D-ribonucleotide from quinolinate
Step 1 of 1: nicotinate-nucleotide diphosphorylase (carboxylating) (EC 2.4.2.19). Genes: nadC (E1750_03850, A0A4V1AGG6)
  nicotinate beta-D-ribonucleotide + CO2 + diphosphate = quinolinate + 5-phospho-alpha-D-ribose 1-diphosphate + 2 H(+) [RHEA:12733]

Sub-pathway: deamido-NAD(+) from nicotinate D-ribonucleotide
Step 1 of 1: nicotinate-nucleotide adenylyltransferase (EC 2.7.7.18). Genes: nadD (E1750_11885, A0A4P6YBB2)
  nicotinate beta-D-ribonucleotide + ATP + H(+) = deamido-NAD(+) + diphosphate [RHEA:22860]

Sub-pathway: NAD(+) from deamido-NAD(+) (ammonia route)
Step 1 of 1: NAD(+) synthase (EC 6.3.1.5). Genes: nadE (E1750_08285, A0A4P6Y7V3)
  deamido-NAD(+) + NH4(+) + ATP = AMP + diphosphate + NAD(+) + H(+) [RHEA:21188]
